Organism: Oryza alta
Source: MapMan bin assignment (PLAZA 5.0)

Phosphoenolpyruvate carboxykinase (5):
GWHGAZTO001597, GWHGAZTO001595, GWHGAZTO023163, GWHGAZTO060072, GWHGAZTO007456

Pyruvate orthophosphate dikinase activity (6):
GWHGAZTO024771, GWHGAZTO034770, GWHGAZTO044278, GWHGAZTO074889, GWHGAZTO083661, GWHGAZTO091775

Cytosolic fructose-1,6-bisphosphatase (4):
GWHGAZTO035051, GWHGAZTO083960, GWHGAZTO006137, GWHGAZTO058449

MapMan bin: Carbohydrate metabolism > gluconeogenesis
Identifier: 3.10
Parent bin: Carbohydrate metabolism
Child terms with annotated genes: Carbohydrate metabolism > gluconeogenesis > phosphoenolpyruvate carboxykinase (5); Carbohydrate metabolism > gluconeogenesis > pyruvate orthophosphate dikinase activity (6); Carbohydrate metabolism > gluconeogenesis > cytosolic fructose-1,6-bisphosphatase (4)
